MapMan bin: Protein modification > phosphorylation > protein aspartate phosphatase superfamily > FCP phosphatase families > subcluster J phosphatase
Species: Arabidopsis thaliana
Database: MapMan bin assignment (PLAZA 5.0)
Identifier: 18.4.26.1.8
Parent bin: Protein modification > phosphorylation > protein aspartate phosphatase superfamily > FCP phosphatase families

Genes assigned to this bin (1):
- AT4G06599 (ubiquitin family protein)
